Protein lipoylation via endogenous pathway in Epichloe festucae Fl1

Class: Protein modification. Proteins placed by automatic annotation (unreviewed entries).

Other members. Genes: C2857_003862 (A0A7S9KNZ9)
